Organism: Aegilops tauschii
Source: MapMan bin assignment (PLAZA 5.0)

Genes assigned to this bin (1):
- AET6Gv20558100

MapMan bin: Nutrient uptake > nitrogen assimilation > nitrate uptake system > regulatory factor (NRT3)
Identifier: 25.1.2.6
Parent bin: Nutrient uptake > nitrogen assimilation > nitrate uptake system
